5-phospho-alpha-D-ribose 1-diphosphate biosynthesis in Sanguibacter keddieii DSM 10542

Class: Metabolic intermediate biosynthesis. Proteins placed by automatic annotation (unreviewed entries).

Sub-pathway: 5-phospho-alpha-D-ribose 1-diphosphate from D-ribose 5-phosphate (route I)
Step 1 of 1: ribose-phosphate diphosphokinase (EC 2.7.6.1). Genes: prs (Sked_30170, D1BCD1)
  D-ribose 5-phosphate + ATP = 5-phospho-alpha-D-ribose 1-diphosphate + AMP + H(+) [RHEA:15609]
